5-phospho-alpha-D-ribose 1-diphosphate biosynthesis in Dehalogenimonas alkenigignens

Class: Metabolic intermediate biosynthesis. Proteins placed by automatic annotation (unreviewed entries).

Sub-pathway: 5-phospho-alpha-D-ribose 1-diphosphate from D-ribose 5-phosphate (route I)
Step 1 of 1: ribose-phosphate diphosphokinase (EC 2.7.6.1). Genes: prs (DEALK_18830, A0A0W0GKE1)
  D-ribose 5-phosphate + ATP = 5-phospho-alpha-D-ribose 1-diphosphate + AMP + H(+) [RHEA:15609]
